One subsystem of AGORA2 Bacteroides stercoris ERR2230162, a genome-scale metabolic model of Bacteroides stercoris ERR2230162, version 2.01: 16 reactions and 14 genes.

reaction | equation | compartment | EC | gene rule | PMID
aconitase (half-reaction A, Citrate hydro-lyase) | Citrate <=> cis-Aconitate + H2O | cytosol | 4.2.1.3 | unknown gene and ERR2230162.contigs.RAST.CDS.2934 | -
aconitase (half-reaction B, Isocitrate hydro-lyase) | cis-Aconitate + H2O <=> Isocitrate | cytosol | 4.2.1.3 | unknown gene and ERR2230162.contigs.RAST.CDS.2934 | -
isocitrate dehydrogenase NAD | Isocitrate + NAD+ <=> 2-Oxoglutarate + CO2 + NADH | cytosol | 1.1.1.41 | - | -
isocitrate dehydrogenase (NADP) | Isocitrate + NADP+ <=> 2-Oxoglutarate + CO2 + NADPH | cytosol | 1.1.1.42 | - | -
2-oxoglutarate synthase (rev) | CO2 + Reduced ferredoxin + Succinyl-CoA <=> 2-Oxoglutarate + CoA + Oxidized ferredoxin + H+ | cytosol | 1.2.7.3 | (ERR2230162.contigs.RAST.CDS.1663 or ERR2230162.contigs.RAST.CDS.723) or ERR2230162.contigs.RAST.CDS.720 or (ERR2230162.contigs.RAST.CDS.1664 or ERR2230162.contigs.RAST.CDS.721) or ERR2230162.contigs.RAST.CDS.724 | -
Oxaloacetate synthase, reversible | Citrate + CoA + H+ <=> Acetyl-CoA + H2O + Oxaloacetate | cytosol | 2.3.3.1, 2.3.3.3, 4.1.3.7 | ERR2230162.contigs.RAST.CDS.2936 | -
Malate Dehydrogenase | L-malate + NAD+ <=> H+ + NADH + Oxaloacetate | cytosol | 1.1.1.299, 1.1.1.37 | ERR2230162.contigs.RAST.CDS.2659 or ERR2230162.contigs.RAST.CDS.2222 | -
phosphoenolpyruvate carboxykinase | ATP + Oxaloacetate <=> ADP + CO2 + Phosphoenolpyruvate | cytosol | 4.1.1.49 | ERR2230162.contigs.RAST.CDS.1670 | -
succinate dehyrdogenase | FADH2 + Ubiquinone-8 <=> FAD + Ubiquinol-8 | cytosol | 1.3.99.1 | ERR2230162.contigs.RAST.CDS.1850 and ERR2230162.contigs.RAST.CDS.1849 | -
fumarate reductase | Fumarate + Menaquinol 8 => Menaquinone 8 + Succinate | cytosol | 1.3.99.1 | ERR2230162.contigs.RAST.CDS.1850 or (ERR2230162.contigs.RAST.CDS.1850 and ERR2230162.contigs.RAST.CDS.1849) | -
succinate dehydrogenase | FAD + Succinate <=> FADH2 + Fumarate | cytosol | 1.3.5.2 | unknown gene and ERR2230162.contigs.RAST.CDS.1850 and ERR2230162.contigs.RAST.CDS.1849 | -
fumarate reductase | 2-Demethylmenaquinol 8 + Fumarate => 2-Demethylmenaquinone 8 + Succinate | cytosol | 1.3.99.1 | ERR2230162.contigs.RAST.CDS.1850 or (ERR2230162.contigs.RAST.CDS.1850 and ERR2230162.contigs.RAST.CDS.1849) | -
succinate dehydrogenase (irreversible) | Ubiquinone-8 + Succinate => Fumarate + Ubiquinol-8 | cytosol | 1.3.5.2 | ERR2230162.contigs.RAST.CDS.1850 or (ERR2230162.contigs.RAST.CDS.1849 and ERR2230162.contigs.RAST.CDS.1850) | -
fumarate reductase | Fumarate + Ubiquinol-8 => Ubiquinone-8 + Succinate | cytosol | 1.3.99.1 | - | -
succinyl-CoA synthetase (ADP-forming) | ATP + CoA + Succinate <=> ADP + phosphate + Succinyl-CoA | cytosol | 6.2.1.5 | - | -
Fumarase | Fumarate + H2O <=> L-malate | cytosol | 4.2.1.2 | ERR2230162.contigs.RAST.CDS.792 | -

Genes: ERR2230162.contigs.RAST.CDS.2934, ERR2230162.contigs.RAST.CDS.1850, ERR2230162.contigs.RAST.CDS.1849, ERR2230162.contigs.RAST.CDS.792, ERR2230162.contigs.RAST.CDS.2659, ERR2230162.contigs.RAST.CDS.2222, ERR2230162.contigs.RAST.CDS.2936, ERR2230162.contigs.RAST.CDS.1663, ERR2230162.contigs.RAST.CDS.723, ERR2230162.contigs.RAST.CDS.720, ERR2230162.contigs.RAST.CDS.1664, ERR2230162.contigs.RAST.CDS.721, ERR2230162.contigs.RAST.CDS.724, ERR2230162.contigs.RAST.CDS.1670

Subsystem: Citric acid cycle